16bestgem Scytosiphon promiscuus MALE: Arg/N-end rule pathway (eukaryotic)
Organism: Scytosiphon promiscuus
14 reactions and 20 genes.

1. RXN-17850
   an N-terminal-L-methionyl-L-asparaginyl-[protein] + acetyl-CoA → an N-terminal-Nα-acetyl-L-methionyl-L-asparaginyl-[protein] + CoA + H+  (cytosol)
   Genes: S_promiscuus_M_contig29_8453_1

2. RXN-17892
   an N-terminal-Nα-acetyl-L-methionyl-L-asparaginyl-[protein] + H2O → an N-terminal L-asparaginyl-[protein] + N-acetyl-L-methionine  (cytosol)
   Genes: S_promiscuus_M_contig36_11051_1

3. RXN-17849
   an N-terminal L-asparaginyl-[protein] + H2O → an N-terminal L-aspartyl-[protein] + ammonium  (cytosol)
   Genes: S_promiscuus_M_contig4_12199_1

4. RXN-17889
   an L-arginyl-[tRNAArg] + an N-terminal L-aspartyl-[protein] → a tRNAArg + an N-terminal L-arginiyl-L-aspartyl-[protein] + H+  (cytosol)
   Genes: S_promiscuus_M_contig48_13989_1

5. RXN-17851
   an N-terminal-L-methionyl-L-glutaminyl-[protein] + acetyl-CoA → an N-terminal Nα-acetyl-L-methionyl-L-glutaminyl-[protein] + CoA + H+  (cytosol)
   Genes: S_promiscuus_M_contig29_8453_1

6. RXN-17893
   an N-terminal Nα-acetyl-L-methionyl-L-glutaminyl-[protein] + H2O → an N-terminal L-glutaminyl-[protein] + N-acetyl-L-methionine  (cytosol)
   Genes: S_promiscuus_M_contig36_11051_1

7. RXN-17879
   an N-terminal L-glutaminyl-[protein] + H2O → an N-terminal L-glutamyl-[protein] + ammonium  (cytosol)
   Genes: (S_promiscuus_M_contig11_1617_1) or (S_promiscuus_M_contig8_17857_1)

8. RXN-17888
   an L-arginyl-[tRNAArg] + an N-terminal L-glutamyl-[protein] → a tRNAArg + an N-terminal L-arginiyl-L-glutamyl-[protein] + H+  (cytosol)
   Genes: S_promiscuus_M_contig48_13989_1

9. RXN-17874
   an N-terminal-L-methionyl-L-cysteinyl-[protein] + H2O → an N-terminal L-cysteinyl-[protein] + L-methionine  (cytosol)
   Genes: (S_promiscuus_M_contig53_15414_1) or (S_promiscuus_M_contig13_2410_1) or (S_promiscuus_M_contig6_16168_1 and S_promiscuus_M_contig6_16177_1) or (S_promiscuus_M_contig8_18466_1) or (S_promiscuus_M_contig2_5023_1) or (S_promiscuus_M_contig11_1352_1) or (S_promiscuus_M_contig45_13588_1) or (S_promiscuus_M_contig13_2610_1) or (S_promiscuus_M_contig49_14192_1) or (S_promiscuus_M_contig2_5081_1) or (S_promiscuus_M_contig6_16168_1) or (S_promiscuus_M_contig6_16177_1) or (S_promiscuus_M_contig8_18467_1) or (S_promiscuus_M_contig6_16168_1 and S_promiscuus_M_contig6_16177_1 and S_promiscuus_M_contig53_15414_1) or (S_promiscuus_M_contig8_18111_1) or (S_promiscuus_M_contig18_4150_1)

10. RXN-17881
   an N-terminal L-cysteinyl-[protein] + hydrogen peroxide → an N-terminal 3-sulfeno-L-alanyl-[protein] + H2O  (cytosol)

11. RXN-17882
   an N-terminal 3-sulfeno-L-alanyl-[protein] + hydrogen peroxide → an N-terminal 3-sulfino-L-alanyl-[protein] + H2O  (cytosol)

12. RXN-17883
   an N-terminal 3-sulfino-L-alanyl-[protein] + hydrogen peroxide → an N-terminal 3-sulfo-L-alanyl-[protein] + H2O + H+  (cytosol)

13. RXN-17891
   an L-arginyl-[tRNAArg] + an N-terminal 3-sulfo-L-alanyl-[protein] → a tRNAArg + an N-terminal L-arginiyl-3-sulfo-L-alanyl-[protein] + H+  (cytosol)
   Genes: S_promiscuus_M_contig48_13989_1

14. RXN-17890
   an L-arginyl-[tRNAArg] + an N-terminal 3-sulfino-L-alanyl-[protein] → a tRNAArg + an N-terminal L-arginiyl-3-sulfino-L-alanyl-[protein] + H+  (cytosol)
   Genes: S_promiscuus_M_contig48_13989_1